FAD biosynthesis in Bifidobacterium cuniculi

Class: Cofactor biosynthesis. Proteins placed by automatic annotation (unreviewed entries).

Sub-pathway: FAD from FMN
Step 1 of 1: FAD synthase (EC 2.7.7.2); riboflavin kinase (EC 2.7.1.26). Genes: BCUN_1545 (A0A087ALX8)
  FMN + ATP + H(+) = FAD + diphosphate [RHEA:17237]
  riboflavin + ATP = FMN + ADP + H(+) [RHEA:14357]
